MapMan bin: RNA processing > organelle machinery > post-transcriptional gene expression regulation > plastidial mRNA processing factor (PPR10)
Species: Cucumis sativus L.
Database: MapMan bin assignment (PLAZA 5.0)
Identifier: 16.11.5.3
Parent bin: RNA processing > organelle machinery > post-transcriptional gene expression regulation

Genes assigned to this bin (2):
- CsaV3_2G008490
- CsaV3_7G007980
